Solute transport > carrier-mediated transport > MFS superfamily > anion transporter (Fabaceae-N70)
Populus trichocarpa, MapMan bin assignment (PLAZA 5.0)

Identifier: 24.2.2.16
Parent bin: Solute transport > carrier-mediated transport > MFS superfamily

Genes assigned to this bin (21):
- LOC18094041 (protein NUCLEAR FUSION DEFECTIVE 4)
- LOC18096676 (protein NUCLEAR FUSION DEFECTIVE 4)
- LOC18098243 (protein NUCLEAR FUSION DEFECTIVE 4)
- LOC18099178 (protein NUCLEAR FUSION DEFECTIVE 4)
- LOC18099889 (protein NUCLEAR FUSION DEFECTIVE 4)
- LOC18100136 (protein NUCLEAR FUSION DEFECTIVE 4)
- LOC18101355 (protein NUCLEAR FUSION DEFECTIVE 4)
- LOC18104218 (protein NUCLEAR FUSION DEFECTIVE 4)
- LOC18107210 (protein NUCLEAR FUSION DEFECTIVE 4-like)
- LOC7453639 (protein NUCLEAR FUSION DEFECTIVE 4)
- LOC7454562 (protein NUCLEAR FUSION DEFECTIVE 4)
- LOC7456238 (protein NUCLEAR FUSION DEFECTIVE 4)
- LOC7462526 (protein NUCLEAR FUSION DEFECTIVE 4)
- LOC7463316 (protein NUCLEAR FUSION DEFECTIVE 4)
- LOC7465486 (protein NUCLEAR FUSION DEFECTIVE 4)
- LOC7470542 (protein NUCLEAR FUSION DEFECTIVE 4)
- LOC7472131 (protein NUCLEAR FUSION DEFECTIVE 4)
- LOC7483778 (uncharacterized LOC7483778)
- LOC7497425 (protein NUCLEAR FUSION DEFECTIVE 4)
- LOC7498134 (protein NUCLEAR FUSION DEFECTIVE 4)
- Potri.003G016725
